AGORA2 Lachnospiraceae nov ERR1022402: Reactions with no subsystem
Organism: Lachnospiraceae nov ERR1022402
1 reaction.

reaction | equation | compartment | EC | gene rule | PMID
bio1 | 0.0030965 10-Formyltetrahydrofolate + 0.0030965 2-Demethylmenaquinone 8 + 0.0030965 5-Methyltetrahydrofolate + 0.0030965 acyl carrier protein + 0.025011 Peptidoglycan polymer (n subunits) + 0.0030965 Adenosylcobalamin + 0.42793 L-alanine + 0.0030965 S-Adenosyl-L-methionine + 0.2467 L-arginine + 0.20083 L-asparagine + 0.20083 L-aspartate + 40.1102 ATP + 0.0030965 calcium(2+) + 0.0030965 Chloride + 0.010648 cardiolipin (tetraoctadecanoyl, n-C18:0) + 0.010648 cardiolipin (14-methyl-hexadecanoyl, anteiso-C17) + 0.010648 cardiolipin (15-methyl-hexadecanoyl, iso-C17) + 0.0030965 CoA + 0.0030965 Co2+ + 0.084104 CTP + 0.0030965 Cu2+ + 0.076147 L-cysteine + 0.018437 dATP + 0.013607 dCTP + 0.013607 dGTP + DNA replication + 0.018437 dTTP + 0.0030965 FAD + 0.0030965 Fe2+ + 0.0030965 Fe3+ + 0.21909 L-glutamine + 0.21909 L-glutamate + 0.50987 Glycine + 0.001806 glycerol teichoic acid (n=45), linked, unsubstituted + 0.001806 glycerol teichoic acid (n=45), linked, D-ala substituted + 0.001806 glycerol teichoic acid (n=45), linked, glucose substituted + 0.0030965 Reduced glutathione + 0.13541 GTP + 35.5403 H2O + 0.079264 L-histidine + 0.2418 L-isoleucine + 0.0030965 potassium + 0.37539 L-leucine + 0.28544 L-lysine + 0.1278 L-methionine + 0.0030965 magnesium + 0.0030965 Mn2+ + 0.0030965 Menaquinone 8 + 0.0030965 NAD+ + 0.0030965 NADP+ + 0.010648 phosphatidylethanolamine (dioctadecanoyl, n-C18:0) + 0.010648 Phosphatidylethanolamine (14-methyl-hexadecanoyl, anteiso-C17) + 0.010648 Phosphatidylethanolamine (15-methyl-hexadecanoyl, iso-C17) + 0.010648 Phosphatidylglycerol (dioctadecanoyl, n-C18:0) + 0.010648 Phosphatidylglycerol (14-methyl-hexadecanoyl, anteiso-C17) + 0.010648 Phosphatidylglycerol (15-methyl-hexadecanoyl, iso-C17) + 0.15452 L-phenylalanine + 0.0030965 Protoheme + 0.18435 L-proline + Protein biosynthesis + 0.0030965 Putrescine + 0.0030965 Pyridoxal 5-phosphate + 0.0030965 Ubiquinone-8 + 0.0030965 Riboflavin + RNA transcription + 0.17946 L-serine + 0.0030965 Siroheme + 0.0030965 sulfate + 0.0030965 Spermidine + 0.001885 minor teichoic acid (acetylgalactosamine glucose phosphate, n=30) + 0.0030965 5,6,7,8-Tetrahydrofolate + 0.0030965 Thiamine diphosphate + 0.21107 L-threonine + 0.047202 L-tryptophan + 0.12068 L-tyrosine + 0.025011 Undecaprenyl diphosphate + 0.090832 UTP + 0.35223 L-valine + 0.0030965 Zinc -> 0.025011 Peptidoglycan polymer (n-1 subunits) + 40 ADP + 0.0030965 apoprotein + Produced biomass + 0.0030965 Cobinamide + 0.0030965 5,6-Dimethylbenzimidazole + 40 H+ + 39.9969 phosphate + 0.48461 Diphosphate | cytoplasm | - | - | -